Lactobacillus helsingborgensis strain Bma5 (Tjmoutinho/Lactobacillus): Carbon fixation in photosynthetic organisms
Organism: Lactobacillus helsingborgensis
3 reactions and 6 genes.
The model file names no subsystems; reactions are grouped by the subsystem or pathway that their identifiers have in BiGG, VMH, KEGG or MetaCyc, so a group may be only a fragment of its pathway.

reaction | equation | compartment | EC | gene rule | PMID
rxn01334_c: Sedoheptulose 1,7-bisphosphate D-glyceraldehyde-3-phosphate-lyase | Sedoheptulose 1,7-bisphosphate <-> Glycerone-phosphate + D-Erythrose4-phosphate | cytosol | 4.1.2.-, 4.1.2.13 | 1218494_._3_._peg_._1297 | -
rxn00785_c: D-Fructose 6-phosphate:D-glyceraldehyde-3-phosphate glycolaldehyde transferase | D-fructose-6-phosphate + Glyceraldehyde3-phosphate <-> D-Xylulose5-phosphate + D-Erythrose4-phosphate | cytosol | 2.2.1.1 | (1218494_._3_._peg_._1509 or 1218494_._3_._peg_._1839) or 1218494_._3_._peg_._1763 or 1218494_._3_._peg_._1762 | -
rxn00548_c: D-fructose-6-phosphate D-erythrose-4-phosphate-lyase (adding phosphate; acetyl-phosphate-forming) | Phosphate + D-fructose-6-phosphate -> H2O + Acetylphosphate + D-Erythrose4-phosphate | cytosol | 4.1.2.22 | 1218494_._3_._peg_._601 | -